3,4-dihydroxybenzoate biosynthesis in Ketogulonicigenium vulgare WSH-001

Class: Aromatic compound metabolism. Proteins placed by automatic annotation (unreviewed entries).

Sub-pathway: 3,4-dihydroxybenzoate from 3-dehydroquinate
Step 2 of 2: 3-dehydroshikimate dehydratase (EC 4.2.1.118). Genes: KVU_2376 (F9Y724)
  3-dehydroshikimate = 3,4-dihydroxybenzoate + H2O [RHEA:24848]
